Organism: Helicobacter pylori G27. Proteins placed by automatic annotation (unreviewed entries).

Sub-pathway: (S)-malate from fumarate
Step 1 of 1: fumarate hydratase (EC 4.2.1.2). Genes: fumC (HPG27_1273, B5Z8X2)
  (S)-malate = fumarate + H2O [RHEA:12460]

Sub-pathway: oxaloacetate from (S)-malate (quinone route)
Step 1 of 1: malate dehydrogenase (quinone) (EC 1.1.5.4). Genes: mqo (HPG27_79, B5Z686)
  (S)-malate + a quinone = a quinol + oxaloacetate [RHEA:46012]

Sub-pathway: isocitrate from oxaloacetate
Step 1 of 2: citrate synthase (unknown stereospecificity) (EC 2.3.3.16); citrate (Si)-synthase (EC 2.3.3.1). Genes: gltA (HPG27_23, B5Z694)
  oxaloacetate + acetyl-CoA + H2O = citrate + CoA + H(+) [RHEA:16845]
Step 2 of 2: aconitate hydratase (EC 4.2.1.3); 2-methylisocitrate dehydratase (EC 4.2.1.99). Genes: HPG27_736 (B5Z7E2)
  citrate = D-threo-isocitrate [RHEA:10336]
  (2S,3R)-3-hydroxybutane-1,2,3-tricarboxylate = 2-methyl-cis-aconitate + H2O [RHEA:17941]

Pathway: tricarboxylic acid cycle (carbohydrate metabolism) in Helicobacter pylori G27.
